Pathway: Nicotinate and nicotinamide metabolism - Aquimarina besae
KEGG pathway abez00760
Organism: Aquimarina besae (Prokaryotes > Bacteria > Bacteroidota > Aquimarina)
Genes are placed on KEGG's reference pathway by orthology. The organism may not use every step.
Only part of this genome's gene assignments is listed here.
Class: Metabolism > Metabolism of cofactors and vitamins

[NAD biosynthesis, aspartate => quinolinate => NAD (module M00115, partly present)]
1. L-Aspartate => Iminoaspartate. Reaction R00481 or R07410 or R07407.
2. Iminoaspartate => Quinolinate. Reaction R04292.
3. Quinolinate => Nicotinate D-ribonucleotide. Nicotinate D-ribonucleotide + Diphosphate + CO2 <=> Quinolinate + 5-Phospho-alpha-D-ribose 1-diphosphate (R03348, EC 2.4.2.19). Catalysed by nicotinate-nucleotide pyrophosphorylase (carboxylating): nadC (ACE94K_17100).
4. Nicotinate D-ribonucleotide <=> Deamino-NAD+. ATP + Nicotinate D-ribonucleotide <=> Diphosphate + Deamino-NAD+ (R03005, EC 2.7.7.18). Catalysed by nicotinate-nucleotide adenylyltransferase: nadD (ACE94K_04290).
5. Deamino-NAD+ => NAD+. ATP + Deamino-NAD+ + Ammonia <=> AMP + Diphosphate + NAD+ (R00189, EC 6.3.1.5). Catalysed by NAD+ synthase: nadE (ACE94K_07915).

[Further reactions]
* Nicotinate D-ribonucleotide => Nicotinate D-ribonucleoside. Nicotinate D-ribonucleotide + H2O <=> Nicotinate D-ribonucleoside + Orthophosphate (R03346, EC 3.1.3.5). Catalysed by 5'/3'-nucleotidase: surE (ACE94K_06195).
* Nicotinate D-ribonucleoside <=> Nicotinate. Nicotinate D-ribonucleoside + Orthophosphate <=> Nicotinate + alpha-D-Ribose 1-phosphate + H+ (R02295, EC 2.4.2.1). Catalysed by purine-nucleoside phosphorylase: deoD (ACE94K_08490).
* Nicotinamide D-ribonucleotide <=> NAD+. ATP + Nicotinamide D-ribonucleotide <=> Diphosphate + NAD+ (R00137, EC 2.7.7.18). Catalysed by nicotinate-nucleotide adenylyltransferase: nadD.
* NAD+ <=> NADP+. NADPH + NAD+ <=> NADP+ + NADH (R00112, EC 1.6.1.1). Catalysed by NAD(P) transhydrogenase: sthA (ACE94K_16555).
* Nicotinamide D-ribonucleotide <=> Nicotinamide. Nicotinamide D-ribonucleotide + Diphosphate <=> Nicotinamide + 5-Phospho-alpha-D-ribose 1-diphosphate (R01271, EC 2.4.2.12). Catalysed by nicotinamide phosphoribosyltransferase: ACE94K_20180.
* Nicotinamide D-ribonucleotide => Nicotinamide-beta-riboside. Nicotinamide D-ribonucleotide + H2O <=> Nicotinamide-beta-riboside + Orthophosphate (R02323, EC 3.1.3.5). Catalysed by 5'/3'-nucleotidase: surE.
* Nicotinamide-beta-riboside <=> Nicotinamide. Nicotinamide-beta-riboside + Orthophosphate <=> Nicotinamide + alpha-D-Ribose 1-phosphate (R02294, EC 2.4.2.1). Catalysed by purine-nucleoside phosphorylase: deoD.
